MapMan bin: Carbohydrate metabolism > starch metabolism > degradation > sugar translocation > glucose transporter (GlcT)
Species: Daucus carota
Database: MapMan bin assignment (PLAZA 5.0)
Identifier: 3.2.3.4.2
Parent bin: Carbohydrate metabolism > starch metabolism > degradation > sugar translocation

Genes assigned to this bin (3):
- DCAR_017185
- DCAR_025908
- DCAR_008460
